Phospholipid metabolism in Cellulomonas triticagri

Class: Lipid metabolism. Proteins placed by automatic annotation (unreviewed entries).

Other members. Genes: pgsA (EBM89_08985, A0A3M2JC20), EBM89_02765 (A0A3M2JIA1)
